A KEGG organism pathway
Organism: Tyto alba (Barn owl) (Eukaryotes > Animals > Birds > Strigiformes)
The steps and any description are KEGG's general ones. This genome's genes are matched to them by orthology.

[Genes]
  TYRO3 (104365303): tyrosine-protein kinase receptor TYRO3 isoform X1 [K05116; EC 2.7.10.1]
  104364152: hepatic lectin-like [K06563]
  104356437: hepatitis A virus cellular receptor 1 homolog isoform X1 [K20413]
  MXRA8 (104358168): matrix remodeling-associated protein 8 isoform X1 [K24402]
  PHB1 (104356303): prohibitin [K17080]

Name of this pathway: Virion - Flavivirus and Alphavirus - Tyto alba (Barn owl)
KEGG pathway tala03264
Class: Genetic Information Processing > Information processing in viruses
